One subsystem of EMBL GEMs Leptospira biflexa serovar Patoc strain Patoc 1 Paris, a genome-scale metabolic model of Leptospira biflexa serovar Patoc strain Patoc 1 Paris: 10 reactions and 12 genes.
The model file names no subsystems; reactions are grouped by the subsystem or pathway that their identifiers have in BiGG, VMH, KEGG or MetaCyc, so a group may be only a fragment of its pathway.

1. Oxoglutarate dehydrogenase (dihydrolipoamide S-succinyltransferase), EC 2.3.1.61
   CoA + S Succinyldihydrolipoamide → Succinyl-CoA + Dihydrolipoamide  (cytosol)
   Genes: WP_012388063.1

2. Succinyl-CoA synthetase (ADP-forming), EC 6.2.1.5
   ATP + CoA + Succinate ⇌ ADP + Phosphate + Succinyl-CoA  (cytosol)
   Genes: WP_012389029.1 and WP_012476307.1

3. Fumarase, EC 4.2.1.2
   Fumarate + H2O ⇌ L-Malate  (cytosol)
   Genes: WP_012390054.1 or WP_012390060.1

4. Malate dehydrogenase, EC 1.1.1.37
   L-Malate + NAD+ ⇌ H+ + NADH + Oxaloacetate  (cytosol)
   Genes: WP_012388143.1

5. Citrate synthase, EC 2.3.3.3
   Acetyl-CoA + H2O + Oxaloacetate → Citrate + CoA + H+  (cytosol)
   Genes: WP_012388048.1

6. Aconitase, EC 4.2.1.3
   Citrate ⇌ Isocitrate  (cytosol)
   Genes: WP_012476719.1

7. Isocitrate dehydrogenase (NADP), EC 1.1.1.42
   Isocitrate + NADP+ ⇌ 2-Oxoglutarate + CO2 + NADPH  (cytosol)
   Genes: WP_012389818.1

8. 2-Oxogluterate dehydrogenase, EC 2.3.1.61
   2-Oxoglutarate + CoA + NAD+ → CO2 + NADH + Succinyl-CoA  (cytosol)
   Genes: WP_012388061.1 and WP_012388062.1 and WP_012388063.1

9. Malate dehydrogenase (ubiquinone 8 as acceptor)
   L-Malate + Ubiquinone-8 → Oxaloacetate + Ubiquinol-8  (cytosol)
   Genes: WP_012388078.1

10. Malate dehydrogenase (menaquinone 8 as acceptor)
   L-Malate + Menaquinone 8 → Menaquinol 8 + Oxaloacetate  (cytosol)
   Genes: WP_012388078.1

Subsystem: Citric Acid Cycle